NAD biosynthesis from 2-amino-3-carboxymuconate semialdehyde in Pelvetia canaliculata
Subsystem of phaeogem Pelvetia canaliculata, a genome-scale metabolic model of Pelvetia canaliculata. It holds 4 reactions and 12 genes.

1. rxn02989 (RXN-5721)
   2-amino-3-carboxymuconate-6-semialdehyde → quinolinate + H2O + H+  (cytosol)

2. Nicotinate-nucleotide:pyrophosphate phosphoribosyltransferase (QUINOPRIBOTRANS-RXN)
   5-phospho-α-D-ribose 1-diphosphate + quinolinate + 2 H+ → β-nicotinate D-ribonucleotide + diphosphate + CO2  (cytosol)
   Genes: (P_canaliculata_contig114100_1817_1) or (P_canaliculata_contig307_13689_1) or (P_canaliculata_contig1_1_1) or (P_canaliculata_contig307_13689_1 and P_canaliculata_contig1_1_1) or (P_canaliculata_contig22729_11078_1) or (P_canaliculata_contig2940_13330_1)

3. ATP:nicotinamide-nucleotide adenylyltransferase (NICONUCADENYLYLTRAN-RXN)
   β-nicotinate D-ribonucleotide + ATP + H+ → nicotinate adenine dinucleotide + diphosphate  (cytosol)
   Genes: (P_canaliculata_contig53625_18258_1) or (P_canaliculata_contig20_10054_1) or (P_canaliculata_contig18017_9141_1) or (P_canaliculata_contig53625_18258_1 and P_canaliculata_contig30_13511_1) or (P_canaliculata_contig30_13511_1) or (P_canaliculata_contig133037_4273_1)

4. Deamido-NAD+:L-glutamine amido-ligase (AMP-forming) (NAD-SYNTH-GLN-RXN)
   ATP + nicotinate adenine dinucleotide + L-glutamine + H2O → H+ + L-glutamate + AMP + diphosphate + NAD+  (cytosol)
   Genes: P_canaliculata_contig4336_16484_1 and P_canaliculata_contig3023_13580_1

Genes: P_canaliculata_contig4336_16484_1, P_canaliculata_contig3023_13580_1, P_canaliculata_contig53625_18258_1, P_canaliculata_contig20_10054_1, P_canaliculata_contig18017_9141_1, P_canaliculata_contig30_13511_1, P_canaliculata_contig133037_4273_1, P_canaliculata_contig114100_1817_1, P_canaliculata_contig307_13689_1, P_canaliculata_contig1_1_1, P_canaliculata_contig22729_11078_1, P_canaliculata_contig2940_13330_1